3-deoxy-D-manno-octulosonate biosynthesis in Vreelandella maris

Class: Carbohydrate biosynthesis. Proteins placed by automatic annotation (unreviewed entries).

Sub-pathway: 3-deoxy-D-manno-octulosonate from D-ribulose 5-phosphate
Step 2 of 3: 3-deoxy-8-phosphooctulonate synthase (EC 2.5.1.55). Genes: kdsA (HUO07_08645, A0A7Y6RC49)
  D-arabinose 5-phosphate + phosphoenolpyruvate + H2O = 3-deoxy-alpha-D-manno-2-octulosonate-8-phosphate + phosphate [RHEA:14053]
